Lysine biosynthesis - Paenibacillus azoreducens
KEGG pathway pazr00300
Organism: Paenibacillus azoreducens (Prokaryotes > Bacteria > Bacilli > Paenibacillus)
Projected from a reference pathway through KEGG orthologs, so not all of it need apply to this organism.
Only part of this genome's gene assignments is listed here.
Class: Metabolism > Amino acid metabolism

Reactions:
- 4-Phospho-L-aspartate => L-Aspartate 4-semialdehyde. L-Aspartate 4-semialdehyde + Orthophosphate + NADP+ <=> 4-Phospho-L-aspartate + NADPH + H+ (R02291, EC 1.2.1.11). Catalysed by aspartate-semialdehyde dehydrogenase: asd (PAJ34TS1_36110).
- (2S,4S)-4-Hydroxy-2,3,4,5-tetrahydrodipicolinate => 2,3,4,5-Tetrahydrodipicolinate. 2,3,4,5-Tetrahydrodipicolinate + NAD+ + H2O <=> (2S,4S)-4-Hydroxy-2,3,4,5-tetrahydrodipicolinate + NADH + H+ (R04198, EC 1.17.1.8). Catalysed by 4-hydroxy-tetrahydrodipicolinate reductase: dapB (PAJ34TS1_24150).
- (2S,4S)-4-Hydroxy-2,3,4,5-tetrahydrodipicolinate => 2,3,4,5-Tetrahydrodipicolinate. 2,3,4,5-Tetrahydrodipicolinate + NADP+ + H2O <=> (2S,4S)-4-Hydroxy-2,3,4,5-tetrahydrodipicolinate + NADPH + H+ (R04199, EC 1.17.1.8). Catalysed by 4-hydroxy-tetrahydrodipicolinate reductase: dapB.
